Isopentenyl diphosphate biosynthesis via mevalonate pathway in Mucor plumbeus

Class: Isoprenoid biosynthesis. Proteins placed by automatic annotation (unreviewed entries).

Sub-pathway: isopentenyl diphosphate from (R)-mevalonate
Step 1 of 3: mevalonate kinase (EC 2.7.1.36). Genes: INT46_011281 (A0A8H7QEF3)
  (R)-mevalonate + ATP = (R)-5-phosphomevalonate + ADP + H(+) [RHEA:17065]
Step 2 of 3: phosphomevalonate kinase (EC 2.7.4.2). Genes: INT46_003265 (A0A8H7QY72)
  (R)-5-phosphomevalonate + ATP = (R)-5-diphosphomevalonate + ADP [RHEA:16341]
Step 3 of 3: diphosphomevalonate decarboxylase (EC 4.1.1.33). Genes: INT46_006228 (A0A8H7RQ11)
  (R)-5-diphosphomevalonate + ATP = isopentenyl diphosphate + ADP + CO2 + phosphate [RHEA:23732]
